Organism: Durio zibethinus. Proteins placed by automatic annotation (unreviewed entries).

Sub-pathway: phosphatidylethanolamine from CDP-diacylglycerol
Step 1 of 2: CDP-diacylglycerol--serine O-phosphatidyltransferase (EC 2.7.8.8). Genes: LOC111283034 (A0A6P5XFL3), LOC111288443 (A0A6P5Y3R4), LOC111317773 (A0A6P6BFK7)
  a CDP-1,2-diacyl-sn-glycerol + L-serine = a 1,2-diacyl-sn-glycero-3-phospho-L-serine + CMP + H(+) [RHEA:16913]
Step 2 of 2: phosphatidylserine decarboxylase (EC 4.1.1.65). Genes: LOC111289999 (A0A6P5Y9P4), LOC111305316 (A0A6P6A0F2), LOC111309135 (A0A6P6AFX1)
  a 1,2-diacyl-sn-glycero-3-phospho-L-serine + H(+) = a 1,2-diacyl-sn-glycero-3-phosphoethanolamine + CO2 [RHEA:20828]

Sub-pathway: phosphatidylethanolamine from ethanolamine
Step 2 of 3: ethanolamine-phosphate cytidylyltransferase (EC 2.7.7.14). Genes: LOC111307585 (A0A6P6A948)
  phosphoethanolamine + CTP + H(+) = CDP-ethanolamine + diphosphate [RHEA:24592]

Not placed at a step:
Other members. Genes: LOC111284202 (A0A6P5XKE4), LOC111289999 (A0A6P5Y9I9), LOC111303479 (A0A6P5ZSJ9), LOC111307585 (A0A6P6A8Y7), LOC111309135 (A0A6P6AFW9)

Pathway: phosphatidylethanolamine biosynthesis (phospholipid metabolism) in Durio zibethinus.
